Shigellosis - Equus przewalskii (Przewalski's horse)
KEGG pathway epz05131
Organism: Equus przewalskii (Przewalski's horse) (Eukaryotes > Animals > Mammals > Perissodactyla)
Genes are placed on KEGG's reference pathway by orthology. The organism may not use every step.
Class: Human Diseases > Infectious disease: bacterial

Shigellosis, or bacillary dysentery, is an intestinal infection caused by Shigella, a genus of enterobacteria. Shigella are potential food-borne pathogens that are capable of colonizing the intestinal epithelium by exploiting epithelial-cell functions and circumventing the host innate immune response. During basolateral entry into the host-cell cytoplasm, Shigella deliver a subset of effectors into the host cells through the type III secretion system. The effectors induce membrane ruffling through the stimulation of the Rac1-WAVE-Arp2/3 pathway, enabling bacterial entry into the epithelial cells. During multiplication within the cells, Shigella secrete another subset of effectors. VirG induces actin polymerization at one pole of the bacteria, allowing the bacteria to spread intracellularly and to infect adjacent cells. OspF, OspG and IpaH(9.8) downregulate the production of proinflammatory cytokines such as IL-8, helping bacteria circumvent the innate immune response.

Interactions and regulation (reference wiring, genes placed by orthology)
- Key: -> activation, -| inhibition, => induced expression, =| repressed expression, --- binding, -+- dissociation, ..> indirect effect, -/- lost interaction, ... state change.
- the complex of VCL + TLN2/TLN1 -> ACTB/ACTG1/139074315 [ACTB_G1]
- the complex of ITGA5 + ITGB1 -> SRC; PTK2
- the complex of ITGA5 + ITGB1 --- ACTN4/ACTN1; ILK; TLN2/TLN1
- TLN2/TLN1 --- VCL
- ILK -> ACTB/ACTG1/139074315 [ACTB_G1]
- ACTN4/ACTN1 -> ACTB/ACTG1/139074315 [ACTB_G1]
- PTK2 --- TLN2/TLN1
- PTK2 -> CTTN/HCLS1/103544079 [CTTN]; the complex of BCAR1 + CRKL/CRK; PXN (phosphorylation)
- PTK2 -> RHOA (indirect effect)
- RHOA -> DIAPH1; ROCK1/ROCK2
- DIAPH1 -> ACTB/ACTG1/139074315 [ACTB_G1] (indirect effect)
- ROCK1/ROCK2 -> MYL2 group (MYL2, MYL5, MYL7, MYL9, MYL10, MYL11, 103559953 [MYL12], 103559954 [MYL12]) (phosphorylation)
- MYL2 group -> ACTB/ACTG1/139074315 [ACTB_G1] (indirect effect)
- PXN -> the complex of BCAR1 + CRKL/CRK
- PXN -> CDC42 (indirect effect)
- the complex of BCAR1 + CRKL/CRK -> ELMO1/ELMO2
- CTTN/HCLS1/103544079 [CTTN] -> CRKL/CRK; ACTR2 group (ACTR2, ACTR3B, ACTR3, ARPC5, ARPC5L, ARPC4, ARPC3, ARPC1A, ARPC1B, ARPC2)
- ACTR2 group -> ACTB/ACTG1/139074315 [ACTB_G1]
- SRC --- TLN2/TLN1
- SRC -> CTTN/HCLS1/103544079 [CTTN]; the complex of BCAR1 + CRKL/CRK; PXN (phosphorylation)
- SRC -> RHOA (indirect effect)
- the complex of DOCK1 + ELMO1/ELMO2 -> RAC1/103552260 [RAC1]
- RAC1/103552260 [RAC1] -> WASF1/WASF2
- WASF1/WASF2 -> ACTR2 group
- CDC42 --- WASL
- WASL -> ACTR2 group
- WASL --- VCL
- VCL --- PFN3 group (PFN3, PFN4, PFN1, PFN2, 103543790 [PFN])
- 1-Phosphatidyl-1D-myo-inositol 5-phosphate -> EGFR
- EGFR -> PIK3CD group (PIK3CD, PIK3CB, PIK3CA, PIK3R1, PIK3R3, PIK3R2, 103554655 [PIK3CA_B_D])
- PIK3CD group -> Phosphatidylinositol-3,4,5-trisphosphate
- Phosphatidylinositol-3,4,5-trisphosphate -> CYTH2 group (CYTH2, CYTH1, CYTH3, CYTH4); AKT1/AKT3/AKT2
- CYTH2 group -> ARF6
- ARF6 -> ARF1/103552911 [ARF1_2]
- ARF1/103552911 [ARF1_2] -> WASF1/WASF2
- AKT1/AKT3/AKT2 -> MDM2 (phosphorylation)
- AKT1/AKT3/AKT2 -> RPS6KB2/RPS6KB1 (phosphorylation, indirect effect)
- AKT1/AKT3/AKT2 -| FOXO1 group (FOXO1, FOXO3, FOXO4, FOXO6); GSK3A/GSK3B (phosphorylation)
- MDM2 -| TP53
- TP53 => BCL2L1; BCL2
- ATM -> TP53
- PLCB3 group (PLCB3, PLCB4, PLCB2, PLCB1, PLCD1, PLCD3, PLCD4, PLCE1, PLCG1, PLCG2, PLCZ1) -> D-myo-Inositol 1,4,5-trisphosphate
- D-myo-Inositol 1,4,5-trisphosphate -> ITPR1 group (ITPR1, ITPR2, ITPR3, 103548182 [ITPR2])
- ITPR1 group -> Calcium cation
- Calcium cation -> CAST
- CAST -| the complex of CAPNS1 + CAPN1/CAPN2
- CAPN1/CAPN2 -| TP53 (phosphorylation)
- BNIP3 -> PPID
- the complex of HK1 group (HK1, HKDC1, HK3, HK2) + VDAC1 -| BAX (indirect effect)
- BAX -> CYCS/103547975 [CYC] (indirect effect)
- IL1B/103545473 [IL1B]/139075665 [IL1B] -> IL1R1
- IL1R1 -> TRAF6 (indirect effect)
- TRAF6 -> the complex of TAB1/TAB2/TAB3 + MAP3K7
- the complex of TAB1/TAB2/TAB3 + MAP3K7 -> CHUK/IKBKB (phosphorylation)
- Lipopolysaccharide -> CD14
- CD14 -> TLR4
- TLR4 -> TRAF6 (indirect effect)
- 103559837 [CASP4]/103559840 [CASP4] -> IL1B/103545473 [IL1B]/139075665 [IL1B]; IL18 (indirect effect)
- TNF -> TNFRSF1A
- TNFRSF1A -> the complex of TRAF2/TRAF5 + RIPK1 + TRADD
- the complex of TRAF2/TRAF5 + RIPK1 + TRADD -> the complex of TAB1/TAB2/TAB3 + MAP3K7
- TLR5 -> TRAF6 (indirect effect)
- the complex of UBE2N/103547850 [UBE2N]/103562580 [UBE2N] + UBE2V1/UBE2V2 -> TRAF2/TRAF5 (ubiquitination)
- TNIP1 -| IKBKG
- the complex of CHUK/IKBKB + IKBKG phosphorylates NFKBIA/NFKBIB
- NFKBIA/NFKBIB -+- the complex of NFKB1 + RELA
- the complex of NFKB1 + RELA => TNF; CXCL8; TIFA
- the complex of RBX1/CUL1/SKP1 + FBXW11/BTRC + UBE2D2 group (UBE2D2, UBE2D1, UBE2D4, UBE2D3, 139080923 [UBE2D]) -> NFKBIA/NFKBIB (ubiquitination)
- U2AF1/U2AF1L4 => CXCL8; CCL5; CSF2; IL1B/103545473 [IL1B]/139075665 [IL1B]
- Diacylglycerol -> PRKCD/PRKCE/PRKCQ
- PRKCD/PRKCE/PRKCQ -> TRAF2 (indirect effect)
- TRAF2 -> RIPK1
- RIPK1 -> the complex of TAB1/TAB2/TAB3 + MAP3K7
- the complex of RBCK1 + RNF31 + SHARPIN -> RIPK1 (ubiquitination)
- Diacylglycerol -> the complex of BCL10 + MALT1 (indirect effect)
- the complex of BCL10 + MALT1 -> TRAF6
- D-glycero-beta-D-manno-Heptose 1,7-bisphosphate -> TIFA (indirect effect)
- TIFA -> TRAF6
- the complex of UBE2V1/UBE2V2 + UBE2N/103547850 [UBE2N]/103562580 [UBE2N] -> TRAF6
- the complex of NOD1 + ARHGEF2 -> RIPK2
- RIPK2 -> CHUK/IKBKB (phosphorylation)
- RIPK2 -> MAPK8/MAPK10/MAPK9 (indirect effect)
- RIPK2 => BCL2 (indirect effect)
- BCL2 -| PPID
- MAPK8/MAPK10/MAPK9 -> JUN (phosphorylation)
- CGAS -> STING1 via Cyclic GMP-AMP
- ARF1/103552911 [ARF1_2] -> STING1
- STING1 -> TBK1
- TBK1 -> IRF3
- IRF3 => IFNB1/103563147 [IFNB]/103563150 [IFNB]
- MAPK3/MAPK1 -> RPS6KA5 (phosphorylation)
- RPS6KA5 -> H3-3B group (H3-3B, H3-4, H3C10, H3-3A, 103540001 [H3], 103547606 [H3], 103555951 [H3], 103556155 [H3], 103556158 [H3], 103562558 [H3], 103565196 [H3], 103565208 [H3], 103565451 [H3], 139073311 [H3], 139077283 [H3], 139077285 [H3], 139077286 [H3], 139077287 [H3], 139081443 [H3], 139081444 [H3]); CBX3 (phosphorylation)
- H3-3B group => CXCL8
- CBX3 => CXCL8
- the complex of ATG16L1 + ATG5 + ATG12 -> MAP1LC3B group (MAP1LC3B, MAP1LC3A, MAP1LC3C, 103555813 [MAP1LC], 103562395 [MAP1LC], 103564069 [MAP1LC], 103564607 [MAP1LC])
- MYD88 -> TBK1 (indirect effect)
- RRAGB group (RRAGB, RRAGA, RRAGC, RRAGD, 103544841 [RRAGA_B]) -> MTOR/RPTOR/AKT1S1
- 1-Phosphatidyl-1D-myo-inositol 3-phosphate --- WIPI1/WIPI2
- WIPI1/WIPI2 --- TECPR1
- TECPR1 --- ATG5
- MAP1LC3B group --- SQSTM1; CALCOCO2
- CALCOCO2 --- UBA52 group (UBA52, RPS27A, UBB, UBC, 103555326 [RP-S27Ae]); SEPTIN2 group (SEPTIN2, SEPTIN9, SEPTIN12, SEPTIN3, SEPTIN6, SEPTIN11, SEPTIN8, SEPTIN7, 103566317 [SEPT3_9_12], 103553234 [SEPT7])
- SQSTM1 --- UBA52 group; SEPTIN2 group
- C3/103565542 [C3] is linked to ATG16L1 (relation type not given)
- ATG16L1 is linked to MAP1LC3B group (relation type not given)
- FNBP1/FNBP1L -| SQSTM1; CALCOCO2 (indirect effect)
- NAIP -> NLRC4
- NLRC4 -> the complex of 103547248 [PYCARD] + CASP1
- GLMN -| NLRP3; NLRC4
- NLRP3 -> the complex of 103547248 [PYCARD] + CASP1
- CASP1 -> IL1B/103545473 [IL1B]/139075665 [IL1B]; IL18

Genes
- HK1 (103549373): hexokinase 1 [K00844; EC 2.7.1.1]
- HKDC1 (103549388): hexokinase domain containing 1 [K00844; EC 2.7.1.1]
- HK3 (103557323): hexokinase 3 [K00844; EC 2.7.1.1]
- HK2 (103557674): hexokinase 2 [K00844; EC 2.7.1.1]
- PIK3C3 (103543294): phosphatidylinositol 3-kinase catalytic subunit type 3-like [K00914; EC 2.7.1.137]
- PIK3CD (103549076): phosphatidylinositol-4,5-bisphosphate 3-kinase catalytic subunit delta [K00922; EC 2.7.1.153]
- PIK3CB (103550588): phosphatidylinositol 4,5-bisphosphate 3-kinase catalytic subunit beta isoform [K00922; EC 2.7.1.153]
- PIK3CA (103552150): phosphatidylinositol-4,5-bisphosphate 3-kinase catalytic subunit alpha [K00922; EC 2.7.1.153]
- 103554655: phosphatidylinositol 4 [K00922; EC 2.7.1.153]
- PLCG1 (103562208): phospholipase [K01116; EC 3.1.4.11]
- CAPN1 (103559156): calpain 1 [K01367; EC 3.4.22.52]
- CASP1 (103559838): caspase 1 [K01370; EC 3.4.22.36]
- BAX (103553312): BCL2 associated X, apoptosis regulator [K02159]
- BCL2 (103550767): BCL2, apoptosis regulator [K02161]
- NFKB1 (103556719): nuclear factor kappa [K02580]
- NFKBIB (103564558): NFKB inhibitor beta [K02581]
- PIK3R1 (103548220): phosphoinositide-3-kinase regulatory subunit 1 [K02649]
- PIK3R3 (103551868): phosphoinositide-3-kinase regulatory subunit 3 [K02649]
- PIK3R2 (103561550): phosphoinositide-3-kinase regulatory subunit 2 [K02649]
- RIPK1 (103556321): receptor interacting serine/threonine kinase 1 [K02861; EC 2.7.11.1]
- UBA52 (103567549): ubiquitin A-52 residue ribosomal protein fusion product 1 [K02927]
- RPS27A (103546262): ribosomal protein S27a [K02977]
- 103555326: E3 ubiquitin-protein ligase parkin-like [K02977]
- GSK3B (103547424): glycogen synthase kinase 3 beta [K03083; EC 2.7.11.26]
- SKP1 (103543154): S-phase kinase associated protein 1 [K03094]
- TNF (103562469): tumor necrosis factor [K03156]
- TNFRSF1A (103546993): TNF receptor superfamily member 1A [K03158]
- TRADD (103542683): TNFRSF1A associated via death domain [K03171]
- TRAF2 (103567822): TNF receptor associated factor 2 [K03173; EC 2.3.2.27]
- TRAF6 (103560236): TNF receptor associated factor 6 [K03175; EC 2.3.2.27]
- CUL1 (103553705): cullin 1 [K03347]
- FBXW11 (103542811): F-box and WD repeat domain containing 11 [K03362]
- BTRC (103551399): beta-transducin repeat containing E3 ubiquitin protein ligase [K03362]
- CAPN2 (103563904): calpain 2 [K03853; EC 3.4.22.53]
- RBX1 (103556120): ring-box 1 [K03868; EC 2.3.2.32]
- C3 (103540378): complement C3 [K03990]
- 103565542: complement C3-like [K03990]
- CAST (103560186): calpastatin [K04281]
- EGFR (103560128): epidermal growth factor receptor [K04361; EC 2.7.10.1]
- MAPK3 (103547261): mitogen-activated protein kinase 3 [K04371; EC 2.7.11.24]
- MAPK1 (103562408): mitogen-activated protein kinase 1 [K04371; EC 2.7.11.24]
- IL1R1 (103563183): interleukin 1 receptor type 1 [K04386]
- CD14 (103548018): CD14 molecule [K04391]
- 103552260: ras-related C3 botulinum toxin substrate 1-like [K04392]
- RAC1 (103555780): ras-related C3 botulinum toxin substrate 1 isoform X1 [K04392]
- CDC42 (103558482): cell division cycle 42 [K04393]
- 103559837: caspase-13-like [K04394; EC 3.4.22.57, 3.4.22.64]
- 103559840: caspase-13-like [K04394; EC 3.4.22.57, 3.4.22.64]
- TAB1 (103542619): TGF-beta activated kinase 1 (MAP3K7) binding protein 1 [K04403]
- TAB2 (103548723): TGF-beta activated kinase 1/MAP3K7 binding protein 2 [K04404]
- MAP3K7 (103548805): mitogen-activated protein kinase kinase kinase 7 [K04427; EC 2.7.11.25]
- CRKL (103543614): CRK like proto-oncogene, adaptor protein [K04438]
- CRK (103547531): CRK proto-oncogene, adaptor protein [K04438]
- MAPK8 (103549414): mitogen-activated protein kinase 8 [K04440; EC 2.7.11.24]
- MAPK10 (103553980): mitogen-activated protein kinase 10 [K04440; EC 2.7.11.24]
- MAPK9 (103567629): mitogen-activated protein kinase 9 [K04440; EC 2.7.11.24]
- MAPK12 (103559485): mitogen-activated protein kinase 12 [K04441; EC 2.7.11.24]
- MAPK11 (103559491): mitogen-activated protein kinase 11 [K04441; EC 2.7.11.24]
- MAPK13 (103563198): mitogen-activated protein kinase 13 [K04441; EC 2.7.11.24]
- MAPK14 (103565534): mitogen-activated protein kinase 14 [K04441; EC 2.7.11.24]
- RPS6KA5 (103558014): ribosomal protein S6 kinase A5 [K04445; EC 2.7.11.1]
- JUN (139081876): transcription factor Jun [K04448]
- TP53 (103557703): tumor protein p53 [K04451]
- AKT1 (103540249): AKT serine/threonine kinase 1 [K04456; EC 2.7.11.1]
- AKT3 (103555421): AKT serine/threonine kinase 3 [K04456; EC 2.7.11.1]
- AKT2 (103560497): AKT serine/threonine kinase 2 [K04456; EC 2.7.11.1]
- CHUK (103567228): conserved helix-loop-helix ubiquitous kinase [K04467; EC 2.7.11.10]
- RHOA (103553409): ras homolog family member [K04513]
- ROCK1 (103552805): Rho associated coiled-coil containing protein kinase 1 [K04514; EC 2.7.11.39]
- IL1B (103544835): interleukin 1 beta [K04519]
- 103545473: interleukin-1 beta-like [K04519]
- 139075665: interleukin-1 beta-like [K04519]
- BCL2L1 (103559165): BCL2 like 1 [K04570]
- RPS6KB2 (103559935): ribosomal protein S6 kinase B2 [K04688; EC 2.7.11.1]
- RPS6KB1 (103565282): ribosomal protein S6 kinase B1 [K04688; EC 2.7.11.1]
- ATM (103561090): ATM serine/threonine kinase [K04728; EC 2.7.11.1]
- MYD88 (103557961): myeloid differentiation primary response 88 [K04729]
- NFKBIA (103546400): NFKB inhibitor alpha [K04734]
- RELA (103543692): RELA proto-oncogene, NF-kB subunit [K04735]
- ITPR1 (103550297): inositol 1,4,5-trisphosphate receptor type 1 [K04958]
- ITPR2 (103546630): inositol 1,4,5-trisphosphate receptor type 2 [K04959]
- 103548182: inositol 1 [K04959]
- ITPR3 (103564724): inositol 1,4,5-trisphosphate receptor type 3 [K04960]
- TBK1 (103557811): TANK binding kinase 1 [K05410; EC 2.7.11.10]
- IRF3 (103541756): interferon regulatory factor 3 [K05411]
- 103563147: interferon beta-like [K05415]
- IFNB1 (103563148): interferon beta [K05415]
- 103563150: interferon beta-like [K05415]
- CSF2 (103556575): colony stimulating factor 2 [K05427]
- IL18 (103565880): interleukin 18 [K05482]
- ACTB (103547895): actin, cytoplasmic 1 [K05692]
- ACTG1 (103551082): actin gamma 1 [K05692]
- 139074315: LOW QUALITY PROTEIN: actin, cytoplasmic 2-like [K05692]
- ACTN4 (103540812): alpha-actinin-4 isoform X1 [K05699]
- ACTN1 (103547163): alpha-actinin-1 isoform X1 [K05699]
- VCL (103549474): vinculin isoform X1 [K05700]
- SRC (103560907): SRC proto-oncogene, non-receptor tyrosine kinase [K05704; EC 2.7.10.2]
- ITGB1 (103565316): integrin subunit beta 1 [K05719]
- PTK2 (103561848): protein tyrosine kinase 2 [K05725; EC 2.7.10.2]
- BCAR1 (103553038): BCAR1, Cas family scaffolding protein [K05726]
- DIAPH1 (103550692): protein diaphanous homolog 1 isoform X1 [K05740]
- WASF2 (103550524): actin-binding protein WASF2 [K05748]
- WASF1 (103551718): actin-binding protein WASF1 isoform X1 [K05753]
- ARPC5 (103552052): actin-related protein 2/3 complex subunit 5 [K05754]
- ARPC5L (103556334): actin-related protein 2/3 complex subunit 5-like protein [K05754]
- ARPC4 (103566630): actin-related protein 2/3 complex subunit 4 [K05755]
- ARPC3 (103541523): actin-related protein 2/3 complex subunit 3 [K05756]
- ARPC1A (103548324): actin-related protein 2/3 complex subunit 1A [K05757]
- ARPC1B (103548326): actin-related protein 2/3 complex subunit 1B isoform X1 [K05757]
- ARPC2 (103564147): actin-related protein 2/3 complex subunit 2 isoform X1 [K05758]
- PFN3 (103539970): profilin 3 [K05759]
- 103543790: profilin-1-like [K05759]
- PFN4 (103547830): profilin family member 4 [K05759]
- PFN1 (103560657): profilin 1 [K05759]
- PFN2 (103563312): profilin 2 [K05759]
- PXN (103540628): paxillin [K05760]
- PLCD1 (103553904): phospholipase [K05857; EC 3.1.4.11]
- PLCD3 (103554680): phospholipase [K05857; EC 3.1.4.11]
- PLCD4 (103561954): phospholipase [K05857; EC 3.1.4.11]
- PLCB3 (103542193): phospholipase [K05858; EC 3.1.4.11]
- PLCB4 (103559733): phospholipase [K05858; EC 3.1.4.11]
- PLCB2 (103561633): phospholipase [K05858; EC 3.1.4.11]
- PLCB1 (103562440): phospholipase [K05858; EC 3.1.4.11]
- PLCG2 (103558212): phospholipase [K05859; EC 3.1.4.11]
- PLCE1 (103559297): phospholipase [K05860; EC 3.1.4.11]
- PLCZ1 (103555928): phospholipase [K05861; EC 3.1.4.11]
- VDAC1 (103566485): voltage dependent anion channel 1 [K05862]
- PPID (103552586): peptidyl-prolyl isomerase D [K05864; EC 5.2.1.8]
- PRKCD (103546514): protein kinase C delta type isoform X1 [K06068; EC 2.7.11.13]
- 103544079: src substrate cortactin-like [K06106]
- CTTN (103544688): src substrate cortactin isoform X1 [K06106]
- HCLS1 (103548420): hematopoietic lineage cell-specific protein [K06106]
- CD44 (103564466): CD44 molecule (Indian blood group) [K06256]
- TLN2 (103552581): talin 2 [K06271]
- TLN1 (103560301): talin 1 [K06271]
- ILK (103553532): scaffold protein ILK isoform X1 [K06272; EC 2.7.11.1]
- ITGA5 (103563237): integrin subunit alpha 5 [K06484]
- MDM2 (103558340): MDM2 proto-oncogene [K06643; EC 2.3.2.27]
- UBE2D2 (103548003): ubiquitin conjugating enzyme E2 D2 [K06689; EC 2.3.2.23]
- UBE2D1 (103550047): ubiquitin conjugating enzyme E2 D1 [K06689; EC 2.3.2.23]
- UBE2D4 (103555613): ubiquitin conjugating enzyme E2 D4 (putative) [K06689; EC 2.3.2.23]
- UBE2D3 (103566748): ubiquitin-conjugating enzyme E2 D3-like [K06689; EC 2.3.2.23]
- 139080923: ubiquitin-conjugating enzyme E2 D [K06689; EC 2.3.2.23]
- FOXO1 (103552024): forkhead box O1 [K07201]
- MTOR (103552237): mechanistic target of rapamycin [K07203; EC 2.7.11.1]
- RPTOR (103547320): regulatory associated protein of MTOR complex 1 [K07204]
- IKBKB (103562903): inhibitor of nuclear factor kappa [K07209; EC 2.7.11.10]
- IKBKG (103543979): NF-kappa-B essential modulator-like [K07210]
- BCL10 (103548953): B-cell CLL/lymphoma 10 [K07368]
- MALT1 (103553880): MALT1 paracaspase [K07369; EC 3.4.22.-]
- 103552911: ADP-ribosylation factor 2 [K07937]
- ARF1 (103565871): ADP ribosylation factor 1 [K07937]
- ARF6 (103556125): ADP ribosylation factor 6 [K07941]
- PIK3R4 (103550794): phosphoinositide-3-kinase regulatory subunit 4 [K08333; EC 2.7.11.1]
- BECN2 (103544117): beclin-2-like [K08334]
- BECN1 (103550344): beclin 1 [K08334]
- ATG12 (103546967): autophagy related 12 [K08336]
- ATG5 (103548870): autophagy protein 5 isoform X1 [K08339]
- CAPNS1 (103561570): calpain, small subunit 1 [K08583]
- NOD1 (103552757): nucleotide binding oligomerization domain containing 1 [K08727]
- 103547975: cytochrome c [K08738]
- CYCS (103561978): cytochrome c [K08738]
- UBC (103541361): polyubiquitin-C [K08770]
- UBB (103545744): polyubiquitin-B [K08770]
- GSK3A (103558829): glycogen synthase kinase 3 alpha [K08822; EC 2.7.11.26]
- RIPK2 (103564122): receptor interacting serine/threonine kinase 2 [K08846; EC 2.7.11.1]
- FOXO3 (103551216): forkhead box O3 [K09408]
- TRAF5 (103551972): TNF receptor associated factor 5 [K09849]
- CXCL8 (103566768): C-X-C motif chemokine ligand 8 [K10030]
- TLR4 (103562040): toll like receptor 4 [K10160]
- TLR5 (103559682): toll like receptor 5 [K10168]
- MYL2 (103544050): myosin regulatory light chain 2 [K10351]
- MAP1LC3B (103541919): microtubule associated protein 1 light chain 3 beta [K10435]
- MAP1LC3A (103553791): microtubule associated protein 1 light chain 3 alpha [K10435]
- 103555813: microtubule-associated proteins 1A/1B light chain 3 beta 2-like [K10435]
- MAP1LC3C (103559026): microtubule associated protein 1 light chain 3 gamma [K10435]
- 103562395: microtubule-associated proteins 1A/1B light chain 3B [K10435]
- 103564069: microtubule-associated proteins 1A/1B light chain 3B-like [K10435]
- 103564607: microtubule-associated proteins 1A/1B light chain 3 beta 2-like [K10435]
- 103547850: ubiquitin-conjugating enzyme E2 N [K10580; EC 2.3.2.23]
- UBE2N (103562571): ubiquitin conjugating enzyme E2 N [K10580; EC 2.3.2.23]
- 103562580: ubiquitin-conjugating enzyme E2 N-like [K10580; EC 2.3.2.23]
- RBCK1 (103556916): RanBP-type and C3HC4-type zinc finger-containing protein 1 [K10630; EC 2.3.2.31]
- UBE2V1 (103560084): ubiquitin conjugating enzyme E2 V1 [K10704]
- UBE2V2 (103567519): ubiquitin-conjugating enzyme E2 variant 2 [K10704]
- 103540001: histone H3-like [K11253]
- H3-3B (103546590): H3 histone, family 3B [K11253]
- 103547606: histone H3 [K11253]
- 103555951: histone H3.3-like [K11253]
- 103556155: histone H3.1 [K11253]
- 103556158: histone H3.1 [K11253]
- H3-4 (103560823): histone H3.1 [K11253]
- 103562558: histone H3.3 [K11253]
- 103565196: histone H3.1-like [K11253]
- 103565208: histone H3.1-like [K11253]
- H3C10 (103565441): histone H3.1 [K11253]
- 103565451: histone H3.1 [K11253]
- H3-3A (103568021): histone H3.3 [K11253]
- 139073311: histone H3.1-like [K11253]
- 139077283: histone H3.1 [K11253]
- 139077285: histone H3.1 [K11253]
- 139077286: histone H3.1 [K11253]
- 139077287: histone H3.1 [K11253]
- 139081443: histone H3 [K11253]
- 139081444: histone H3 [K11253]
- CBX3 (103552126): chromobox 3 [K11586]
- RNF31 (103564024): E3 ubiquitin-protein ligase RNF31 [K11974; EC 2.3.2.31]
- FOXO4 (103544731): forkhead box O4 [K12358]
- ELMO1 (103561467): engulfment and cell motility protein 1 isoform X3 [K12366]
- CCL5 (103554508): C-C motif chemokine ligand 5 [K12499]
- STING1 (103548002): transmembrane protein 173 [K12654]
- MYL5 (103566770): myosin light chain 5-like [K12753]
- MYL7 (103554942): myosin regulatory light chain 2, atrial isoform isoform X2 [K12754]
- MYL9 (103557622): myosin light chain 9 [K12755]
- MYL10 (103551717): myosin regulatory light chain 10 isoform X1 [K12756]
- 103559953: myosin regulatory light chain 12B [K12757]
- 103559954: myosin regulatory light polypeptide 9 [K12757]
- MYL11 (103547213): myosin regulatory light chain 11 [K12758]
- ARHGEF2 (103548817): Rho/Rac guanine nucleotide exchange factor 2 [K12791]
- TAB3 (103565693): TGF-beta activated kinase 1/MAP3K7 binding protein 3 [K12793]
- 103547248: apoptosis-associated speck-like protein containing a CARD [K12799]
- NLRP3 (103565123): NACHT, LRR and PYD domains-containing protein 3-like [K12800]
- NLRC4 (103567720): NLR family CARD domain containing 4 [K12805]
- NAIP (103564225): NLR family apoptosis inhibitory protein [K12807]
- U2AF1 (103543387): splicing factor U2AF 35 kDa subunit [K12836]
- U2AF1L4 (103566082): U2 small nuclear RNA auxiliary factor 1 like 4 [K12836]
- DOCK1 (103554805): dedicator of cytokinesis protein 1 isoform X1 [K13708]
- SQSTM1 (103560007): sequestosome 1 [K14381]
- BNIP3 (103548632): BCL2 interacting protein 3 [K15464]
- AKT1S1 (103558294): AKT1 substrate 1 [K16184]
- RRAGB (103543539): ras-related GTP-binding protein B-like [K16185]
- 103544841: ras-related GTP-binding protein B-like [K16185]
- RRAGA (103557510): Ras related GTP binding [K16185]
- RRAGC (103551230): Ras related GTP binding [K16186]
- RRAGD (103563742): Ras related GTP binding [K16186]
- SEPTIN9 (103544034): septin-9 isoform X1 [K16938]
- SEPTIN12 (103553968): septin-12 isoform X1 [K16938]
- SEPTIN3 (103562692): neuronal-specific septin-3 isoform X5 [K16938]
- 103566317: septin-9-like [K16938]
- SEPTIN6 (103544411): septin-6 isoform X1 [K16939]
- SEPTIN11 (103551363): septin-11 isoform X3 [K16939]
- SEPTIN8 (103563161): septin-8 isoform X2 [K16939]
- SEPTIN2 (103555577): septin-2 isoform X1 [K16942]
- 103553234: septin-7-like [K16944]
- SEPTIN7 (103561388): septin 7 [K16944]
- ACTR2 (103560803): actin-related protein 2 isoform X3 [K17260]
- ROCK2 (103557393): Rho associated coiled-coil containing protein kinase 2 [K17388; EC 2.7.11.39]
- CGAS (103562297): Mab-21 domain containing 1 [K17834; EC 2.7.7.86]
- FOXO6 (103552566): forkhead box O6 [K17847]
- ATG14 (103561925): autophagy related 14 [K17889]
- ATG16L1 (103555977): autophagy related 16 like 1 [K17890]
- WIPI1 (103558474): WD repeat domain, phosphoinositide interacting 1 [K17908]
- WIPI2 (103567550): WD repeat domain, phosphoinositide interacting 2 [K17908]
- TECPR1 (103548335): tectonin beta-propeller repeat containing 1 [K17988]
- PRKCE (103549602): protein kinase [K18050; EC 2.7.11.13]
- PRKCQ (103557074): protein kinase [K18052; EC 2.7.11.13]
- CYTH2 (103541382): cytohesin 2 [K18441]
- CYTH1 (103551448): cytohesin 1 [K18441]
- CYTH3 (103555775): cytohesin 3 [K18441]
- CYTH4 (103564459): cytohesin 4 [K18441]
- ACTR3B (103541825): actin-related protein 3B isoform X8 [K18584]
- ACTR3 (103561014): actin-related protein 3 [K18584]
- ELMO2 (103551915): engulfment and cell motility protein 2 isoform X2 [K18985]
- FNBP1 (103551886): formin binding protein 1 [K20121]
- FNBP1L (103559514): formin binding protein 1 like [K20121]
- SHARPIN (103560810): shank-associated RH domain-interacting protein [K20894]
- CALCOCO2 (103559307): calcium binding and coiled-coil domain 2 [K21348]
- GLMN (103555705): glomulin [K23345]
- WASL (103560646): actin nucleation-promoting factor WASL [K23612]
- TIFA (103555672): TRAF-interacting protein with FHA domain-containing protein A [K23826]
- TNIP1 (103549101): TNFAIP3-interacting protein 1 [K23829]
